# Nutrient uptake > nitrogen assimilation

Organism: Carpinus fangiana
Source: MapMan bin assignment (PLAZA 5.0)

Nutrient uptake > nitrogen assimilation > systemic nitrogen signalling (6):
Cfa020709, Cfa003999, Cfa006015, Cfa021287, Cfa018510, Cfa004000

Nutrient uptake > nitrogen assimilation > nitrate uptake system (9):
- Cfa018621
- Cfa011073
- Cfa007933
- Cfa021308
- Cfa019230
- Cfa007394
- Cfa019012
- Cfa011968
- Cfa010351

Nutrient uptake > nitrogen assimilation > nitrate assimilation (4):
Cfa026899 Cfa015964 Cfa004525 Cfa027359

Nutrient uptake > nitrogen assimilation > ammonium assimilation (5):
- Cfa007793
- Cfa008734
- Cfa015555
- Cfa020008
- Cfa020631

Nutrient uptake > nitrogen assimilation > glutamate deamination (4):
Cfa003606 Cfa012325 Cfa013606 Cfa016442

Nutrient uptake > nitrogen assimilation > aspartate aminotransferase (5):
- Cfa025322
- Cfa013348
- Cfa024813
- Cfa013093
- Cfa017064

Identifier: 25.1
Parent bin: Nutrient uptake
Child terms with annotated genes: Nutrient uptake > nitrogen assimilation > systemic nitrogen signalling (6); Nutrient uptake > nitrogen assimilation > nitrate uptake system (9); Nutrient uptake > nitrogen assimilation > nitrate assimilation (4); Nutrient uptake > nitrogen assimilation > ammonium assimilation (5); Nutrient uptake > nitrogen assimilation > glutamate deamination (4); Nutrient uptake > nitrogen assimilation > aspartate aminotransferase (5)
